L-proline degradation

Organism: Zea mays CML69
Source: MaizeGDB_E2P2_CML69 E2P2 pathway table (computationally predicted pathway/genome database)

Reactions in order:
1. an electron-transfer quinone + L-proline [in] => an electron-transfer quinol + H+ [in] + (S)-1-pyrroline-5-carboxylate [in] (EC 1.5.5.2; RXN-14903; location: inner membrane (sensu Gram-negative Bacteria))
   enzyme: proline dehydrogenase, encoded by Zm00020ab023120, Zm00020ab397180
2. H+ + H2O + (S)-1-pyrroline-5-carboxylate <=> L-glutamate 5-semialdehyde (SPONTPRO-RXN; spontaneous)
3. L-glutamate 5-semialdehyde + H2O + NAD+ => L-glutamate + NADH + 2 H+ (EC 1.2.1.88; RXN-14116)
   enzyme: L-glutamate gamma-semialdehyde dehydrogenase, encoded by Zm00020ab139380, Zm00020ab185980, Zm00020ab293630, Zm00020ab298280, Zm00020ab352380, Zm00020ab372780

Genes (8): Zm00020ab023120, Zm00020ab397180, Zm00020ab139380, Zm00020ab185980, Zm00020ab293630, Zm00020ab298280, Zm00020ab352380, Zm00020ab372780

Identifier: PROUT-PWY
Synonyms: L-proline utilization
Pathway class: L-proline Degradation
Evidence in the reference record: experimental

Summary (from the reference record of this pathway):
Like in other organisms, proline degradation in plants is catalyzed by sequential actions of two enzymes, proline dehydrogenase 1 and 1-pyrroline-5-carboxylate dehydrogenase. The cofactor of the former is unknown, whereas 1-pyrroline-5-carboxylate dehydrogenase uses both NAD+ and NADP+ as a cofactor, with a preference for NAD+. Both enzymes are localized in the mitochondria [PMID 12223682].
